# Spipo3G0026800 targets

Organism: Spirodela polyrhiza
Source: PlantRegMap
Method: promoter scan with the factor's binding motif, no further support

Genes with the motif in their promoter (82):
Spipo0G0035100 Spipo0G0125900 Spipo0G0175100 Spipo0G0180000 Spipo0G0188500 Spipo10G0012600 Spipo10G0016700 Spipo10G0020000 Spipo10G0032200 Spipo10G0032800 Spipo11G0014700 Spipo12G0021900 Spipo13G0000400 Spipo13G0002600 Spipo13G0011100 Spipo13G0016700 Spipo13G0020500 Spipo13G0033400 Spipo13G0034700 Spipo14G0001000 Spipo14G0055800 Spipo15G0010900 Spipo15G0042100 Spipo16G0015900 Spipo16G0024400
Spipo17G0031400 Spipo17G0031500 Spipo18G0017200 Spipo1G0011800 Spipo1G0089700 Spipo1G0111400 Spipo20G0025400 Spipo21G0000200 Spipo21G0013400 Spipo22G0028000 Spipo22G0029700 Spipo23G0017000 Spipo23G0021100 Spipo25G0006700 Spipo25G0012500 Spipo26G0004100 Spipo28G0011900 Spipo29G0005200 Spipo29G0026600 Spipo29G0026700 Spipo2G0010400 Spipo2G0011800 Spipo2G0015700 Spipo2G0096000 Spipo32G0000200
Spipo32G0007100 Spipo32G0007200 Spipo3G0021700 Spipo3G0076200 Spipo3G0092400 Spipo3G0101800 Spipo3G0102000 Spipo3G0111800 Spipo4G0006500 Spipo4G0010600 Spipo4G0010900 Spipo4G0027300 Spipo4G0057400 Spipo4G0057500 Spipo5G0013900 Spipo5G0018200 Spipo5G0040400 Spipo5G0077400 Spipo6G0027800 Spipo6G0046400 Spipo6G0053500 Spipo6G0059400 Spipo7G0019300 Spipo7G0029900 Spipo7G0035500
Spipo7G0042400 Spipo7G0047800 Spipo7G0065300 Spipo8G0039100 Spipo9G0015600 Spipo9G0024800 Spipo9G0066900
